# POLE2
Organism: Homo sapiens
Evidence: text mining, prediction, high-throughput screens or automatic expansion of pathway diagrams; not curated as such by hand
Identifier: P56282
Protein name: DNA polymerase epsilon subunit 2

Text-mined or predicted regulation:
- Transcription factors without a cited paper, each regulates transcription of POLE2: CEBPA, CTCF, ETS1, FOXP1, HNF4A, SPI1, TFAP2C [PAZAR, DoRothEA confidence D]; E2F2 [ARACNe-GTEx, RegNetwork, TRED, DoRothEA confidence D]; FOXA1 [JASPAR, PAZAR, DoRothEA confidence C]; GATA3 [HOCOMOCO, PAZAR, DoRothEA confidence C]